Pathway: Nucleotide excision repair - Fulvivirga ligni
KEGG pathway flw03420
Organism: Fulvivirga ligni (Prokaryotes > Bacteria > Bacteroidota > Fulvivirga)
Derived from the reference map by orthology, which does not show that the pathway is active here.
Class: Genetic Information Processing > Replication and repair

[Genes]
  mfd (LVD16_04145): transcription-repair coupling factor [K03723; EC 5.6.2.4]
  uvrA (LVD16_02265): excinuclease ABC subunit UvrA [K03701]
  uvrA (LVD16_02760): excinuclease ABC subunit UvrA [K03701]
  uvrB (LVD16_08660): excinuclease ABC subunit UvrB [K03702]
  uvrC (LVD16_02190): excinuclease ABC subunit UvrC [K03703]
  polA (LVD16_04785): DNA polymerase I [K02335; EC 2.7.7.7]
  ligA (LVD16_13370): NAD-dependent DNA ligase LigA [K01972; EC 6.5.1.2]
